MapMan bin: Solute transport > carrier-mediated transport > DMT superfamily > NST-TPT group > nucleotide sugar transporter (CSTLP)
Species: Avicennia marina
Database: MapMan bin assignment (PLAZA 5.0)
Identifier: 24.2.1.1.7
Parent bin: Solute transport > carrier-mediated transport > DMT superfamily > NST-TPT group

Genes assigned to this bin (2):
- MSTRG.16957
- MSTRG.20886
